L-tryptophan biosynthesis in Thiopseudomonas denitrificans

Class: Amino-acid biosynthesis. Proteins placed by automatic annotation (unreviewed entries).

Sub-pathway: L-tryptophan from chorismate
Step 1 of 5: anthranilate synthase (EC 4.1.3.27). Genes: trpE (DFQ45_11558, A0A4R6TZ37)
  chorismate + L-glutamine = anthranilate + pyruvate + L-glutamate + H(+) [RHEA:21732]
Step 2 of 5: anthranilate phosphoribosyltransferase (EC 2.4.2.18). Genes: trpD (DFQ45_11561, A0A4V3D4G1)
  N-(5-phospho-beta-D-ribosyl)anthranilate + diphosphate = 5-phospho-alpha-D-ribose 1-diphosphate + anthranilate [RHEA:11768]
Step 3 of 5: phosphoribosylanthranilate isomerase (EC 5.3.1.24). Genes: trpF (DFQ45_101272, A0A4V3D5I3)
  N-(5-phospho-beta-D-ribosyl)anthranilate = 1-(2-carboxyphenylamino)-1-deoxy-D-ribulose 5-phosphate [RHEA:21540]
Step 4 of 5: indole-3-glycerol-phosphate synthase (EC 4.1.1.48). Genes: trpC (DFQ45_11562, A0A4R6TR81)
  1-(2-carboxyphenylamino)-1-deoxy-D-ribulose 5-phosphate + H(+) = (1S,2R)-1-C-(indol-3-yl)glycerol 3-phosphate + CO2 + H2O [RHEA:23476]
Step 5 of 5: tryptophan synthase (EC 4.2.1.20). Genes: trpA (DFQ45_10871, A0A4R6TV51), trpB (DFQ45_10872, A0A4R6TX08), trpB (DFQ45_101196, A0A4R6U5F1)
  (1S,2R)-1-C-(indol-3-yl)glycerol 3-phosphate + L-serine = D-glyceraldehyde 3-phosphate + L-tryptophan + H2O [RHEA:10532]
